A KEGG organism pathway
Organism: Trichophyton verrucosum (Eukaryotes > Fungi > Ascomycetes > Eurotiomycetes)
The steps and any description are KEGG's general ones. This genome's genes are matched to them by orthology.

## Interactions and regulation (reference wiring, genes placed by orthology)
* Key: -> activation, -| inhibition, => induced expression, =| repressed expression, --- binding, -+- dissociation, ..> indirect effect, -/- lost interaction, ... state change.
* Sirolimus (JAN/USAN/INN) is linked to TRV_04550 [MTOR] (relation type not given)
* TRV_04550 [MTOR] -> TRV_03663 [SIN3A]
* TRV_06125 [WSC] -> TRV_03166 [PRKCA] (indirect effect)
* TRV_03166 [PRKCA] -> TRV_01697 [BCK1] (phosphorylation)
* TRV_01697 [BCK1] -> TRV_01194 [MKK1_2] (phosphorylation)
* TRV_01194 [MKK1_2] -> TRV_05665 [MAPK7] (phosphorylation)
* TRV_02413 [SSK1] -> TRV_01503 [PBS2] (indirect effect)
* TRV_01503 [PBS2] -> TRV_02393 [P38] (phosphorylation)
* TRV_02393 [P38] -> TRV_01119 [CSNK2A]/TRV_01609 [CSNK2B]/TRV_05447 [CSNK2B] (indirect effect)
* TRV_07444 [FIS1] -> TRV_07295 [DNM1L]
* TRV_07295 [DNM1L] -> TRV_07616 [ATG11]
* the complex of TRV_05395 [MDM34] + TRV_07879 [MDM10] + TRV_02133 [MDM12] + TRV_07170 [MMM1] -> TRV_07295 [DNM1L]

## Genes
* TRV_04550: hypothetical protein [K07203; EC 2.7.11.1]
* TRV_03663: hypothetical protein [K11644]
* TRV_04665: hypothetical protein [K08955; EC 3.4.24.-]
* TRV_06125: WSC domain protein, putative [K11244]
* TRV_03166: hypothetical protein [K02677; EC 2.7.11.13]
* TRV_01697: MAP kinase kinase kinase (Bck1), putative [K11229; EC 2.7.11.25]
* TRV_01194: hypothetical protein [K08294; EC 2.7.12.2]
* TRV_05665: hypothetical protein [K04464; EC 2.7.11.24]
* TRV_02413: response regulator, putative [K11233]
* TRV_01503: hypothetical protein [K11227; EC 2.7.12.2]
* TRV_02393: MAP kinase MpkC [K04441; EC 2.7.11.24]
* TRV_01119: hypothetical protein [K03097; EC 2.7.11.1]
* TRV_01609: hypothetical protein [K03115]
* TRV_05447: hypothetical protein [K03115]
* TRV_07444: hypothetical protein [K17969]
* TRV_07295: hypothetical protein [K17065; EC 3.6.5.5]
* TRV_07616: Taz1-interacting factor 1 (TAF1), putative [K08330]
* TRV_05395: hypothetical protein [K17775]
* TRV_07879: hypothetical protein [K17774]
* TRV_02133: hypothetical protein [K17765]
* TRV_07170: hypothetical protein [K17764]
* TRV_01085: hypothetical protein [K08341]
* TRV_04201: hypothetical protein [K08269; EC 2.7.11.1]
* TRV_05038: hypothetical protein [K19717]
* TRV_02074: hypothetical protein [K19708; EC 3.1.3.16, 3.1.3.43]
* TRV_07668: hypothetical protein [K00889; EC 2.7.1.68]
* TRV_08074: hypothetical protein [K02332; EC 2.7.7.7]
* TRV_05268: hypothetical protein [K17800]
* TRV_06012: hypothetical protein [K11841; EC 3.4.19.12]

Name of this pathway: Mitophagy - yeast - Trichophyton verrucosum
KEGG pathway tve04139
Class: Cellular Processes > Transport and catabolism
